Tricarboxylic acid cycle in Bacillus gaemokensis

Class: Carbohydrate metabolism. Proteins placed by automatic annotation (unreviewed entries).

Sub-pathway: (S)-malate from fumarate
Step 1 of 1: fumarate hydratase (EC 4.2.1.2). Genes: fumC (BAGA_23615, A0A073KDJ2)
  (S)-malate = fumarate + H2O [RHEA:12460]

Sub-pathway: oxaloacetate from (S)-malate (quinone route)
Step 1 of 1: malate dehydrogenase (quinone) (EC 1.1.5.4). Genes: mqo (BAGA_10250, A0A073K7N2)
  (S)-malate + a quinone = a quinol + oxaloacetate [RHEA:46012]

Sub-pathway: isocitrate from oxaloacetate
Step 1 of 2: citrate synthase (unknown stereospecificity) (EC 2.3.3.16); citrate (Si)-synthase (EC 2.3.3.1). Genes: BAGA_22530 (A0A073K637), BAGA_04655 (A0A073KNS1)
  oxaloacetate + acetyl-CoA + H2O = citrate + CoA + H(+) [RHEA:16845]
Step 2 of 2: aconitate hydratase (EC 4.2.1.3). Genes: BAGA_10705 (A0A073K9I9)
  citrate = D-threo-isocitrate [RHEA:10336]

Sub-pathway: succinate from succinyl-CoA (ligase route)
Step 1 of 1: succinate--CoA ligase (ADP-forming) (EC 6.2.1.5); succinate--CoA ligase (GDP-forming) (EC 6.2.1.4). Genes: sucC (BAGA_00575, A0A073KEQ6), sucD (BAGA_00570, A0A073KTP8)
  succinate + ATP + CoA = succinyl-CoA + ADP + phosphate [RHEA:17661]
  GTP + succinate + CoA = succinyl-CoA + GDP + phosphate [RHEA:22120]
